One subsystem of AGORA2 Streptococcus cristatus ATCC 51100, a genome-scale metabolic model of Streptococcus cristatus ATCC 51100, version 2.01: 9 reactions and 10 genes.

1. 2-dehydro-3-deoxy-6-phosphogalactonate aldolase, EC 4.1.2.21
   2-Dehydro-3-deoxy-D-galactonate 6-phosphate ⇌ Glyceraldehyde 3-phosphate + Pyruvate  (cytosol)
   Genes: g.3631.peg.1842
   MetaNetX MNXR55208

2. Tagatose-bisphosphate aldolase, EC 4.1.2.40
   D-Tagatose 1,6-biphosphate ⇌ Dihydroxyacetone phosphate + Glyceraldehyde 3-phosphate  (cytosol)
   Genes: g.3631.peg.920
   MetaNetX MNXR51075

3. galactose-6-phosphate isomerase, EC 5.3.1.26
   6-Phospho-D-galactose ⇌ D-Tagatose 6-phosphate  (cytosol)
   Genes: g.3631.peg.578 or g.3631.peg.196
   MetaNetX MNXR55526

4. b-galactosidase, EC 3.2.1.23
   H2O + Lactose → D-Galactose + D-glucose  (cytosol)
   Genes: g.3631.peg.275 or g.3631.peg.275
   MetaNetX MNXR93705

5. Galactokinase, EC 2.7.1.6
   ATP + D-Galactose → ADP + D-galactopyranose 1-phosphate + H+  (cytosol)
   Genes: g.3631.peg.369
   MetaNetX MNXR32659

6. Galactose-1-Phosphate Uridylyltransferase, EC 2.7.7.10, 2.7.7.64
   D-galactopyranose 1-phosphate + H+ + UTP ⇌ Diphosphate + UDP-D-galactose(2-)  (cytosol)
   Genes: g.3631.peg.701
   Rhea 14212; KEGG R00502; MetaNetX MNXR100014

7. UDPglucose 4-Epimerase, EC 5.1.3.2
   UDPglucose ⇌ UDP-D-galactose(2-)  (cytosol)
   Genes: g.3631.peg.834 or g.3631.peg.825
   KEGG R00291; MetaNetX MNXR105057

8. UDPglucose-Hexose-1-Phosphate Uridylyltransferase, EC 2.7.7.12
   D-galactopyranose 1-phosphate + UDPglucose ⇌ D-Glucose 1-phosphate + UDP-D-galactose(2-)  (cytosol)
   KEGG R00955; MetaNetX MNXR105090

9. UTP-Glucose-1-Phosphate Uridylyltransferase, EC 2.7.7.9
   D-Glucose 1-phosphate + H+ + UTP ⇌ Diphosphate + UDPglucose  (cytosol)
   Genes: g.3631.peg.1009
   MetaNetX MNXR69105

Subsystem: Galactose metabolism